One subsystem of EMBL GEMs Thermosynechococcus elongatus BP 1, a genome-scale metabolic model of Thermosynechococcus elongatus BP 1: 35 reactions and 28 genes.
The model file names no subsystems; reactions are grouped by the subsystem or pathway that their identifiers have in BiGG, VMH, KEGG or MetaCyc, so a group may be only a fragment of its pathway.

- N-acetylmuramate 6-phosphate + H2O → N-Acetyl-D-glucosamine 6-phosphate + D-Lactate in the cytosol. N-acetylmuramate 6-phosphate hydrolase (EC 4.2.1.126), encoded by NP_681961.1.
- N-Acetyl-D-mannosamine 6-phosphate ⇌ N-Acetyl-D-glucosamine 6-phosphate in the cytosol. N-acetylmannosamine 6-phosphate epimerase (EC 5.1.3.9), encoded by NP_683050.1.
- NAD+ + Butanol ⇌ Butanal + H+ + NADH in the cytosol. Alcohol dehydrogenase (butanol) (EC 1.1.1, 1.1.1.-), encoded by NP_681018.1.
- N-Acetyl-D-mannosamine + ATP → N-Acetyl-D-mannosamine 6-phosphate + ADP + H+ in the cytosol. N-acetyl-D-mannosamine kinase (EC 2.7.1.60), no gene assigned.
- D Arabinose ⇌ D-Ribulose in the cytosol. L-fucose isomerase (EC 5.3.1.3), encoded by NP_683030.1.
- L-Arginine + H2O → L-Citrulline + Ammonium in the cytosol. Arginine deiminase (EC 3.5.3.6), encoded by NP_681297.1.
- H2O + Cyclic diguanosine monophosphate → H+ + 5-Phosphoguanylyl(3->5)guanosine in the cytosol. 3,5-cyclic-nucleotide phosphodiesterase, encoded by NP_681275.1 or NP_681416.1 or NP_682455.1 or NP_682649.1.
- H2O + Sucrose 6-phosphate → D-Fructose + D-Glucose 6-phosphate in the cytosol. Beta-fructofuranosidase (EC 3.2.1.26), no gene assigned.
- ATP + D-Fructose → ADP + D-Fructose 6-phosphate + H+ in the cytosol. Hexokinase (D-fructose:ATP) (EC 2.7.1.4), encoded by NP_682218.1.
- D-Mannose 6-phosphate ⇌ D-Fructose 6-phosphate in the cytosol. Mannose-6-phosphate isomerase (EC 5.3.1.8), encoded by NP_682381.1.
- D-Glucose 1-phosphate ⇌ D-Glucose 6-phosphate in the cytosol. Phosphoglucomutase (EC 5.4.2.5), encoded by NP_681486.1 or NP_682260.1 or NP_682562.1.
- Alpha-D-Galactose 1-phosphate + H2O → D-Galactose + Phosphate in the periplasm. D-galactose 1-phosphatase (EC 3.1.3.94), encoded by NP_682077.1.
- Galactitol 1-phosphate + NAD+ ⇌ H+ + NADH + D-Tagatose 6-phosphate in the cytosol. Galactitol-1-phosphate dehydrogenase (EC 1.1.1.251, 1.1.1.), no gene assigned.
- ATP + D-Tagatose 6-phosphate → ADP + H+ + D-Tagatose 1,6-biphosphate in the cytosol. Phosphofructokinase (EC 2.7.1.56), encoded by NP_682106.1.
- D-Tagatose 1,6-biphosphate ⇌ Dihydroxyacetone phosphate + Glyceraldehyde 3-phosphate in the cytosol. Tagatose-bisphosphate aldolase (EC 4.1.2.40), no gene assigned.
- Glycerol + NAD+ → Dihydroxyacetone + H+ + NADH in the cytosol. Glycerol dehydrogenase (EC 1.1.1.6), encoded by NP_682841.1.
- Hydroxypyruvate ⇌ 2-Hydroxy-3-oxopropanoate in the cytosol. Hydroxypyruvate isomerase (EC 5.3.1.22), no gene assigned.
- H+ + Hydroxypyruvate + NADH → (R)-Glycerate + NAD+ in the cytosol. Hydroxypyruvate reductase (NADH) (EC 1.1.1.81), encoded by NP_681115.1 or NP_681500.1.
- H2O + L-Lactaldehyde + NAD+ → 2 H+ + L-Lactate + NADH in the cytosol. Lactaldehyde dehydrogenase (EC 1.2.1.22), encoded by NP_681018.1.
- 2-Oxobutanoate + CoA → Formate + Propanoyl-CoA in the cytosol. 2-Oxobutanoate formate lyase (EC 2.3.1.54), encoded by NP_681780.1 or (NP_681017.1 and NP_681780.1).
- 2-Oxobutanoate + CoA + Ferredoxin (oxidized form 4:2) ⇌ CO2 + H+ + Propanoyl-CoA + Ferredoxin (reduced form 4:2) in the cytosol. Pyruvate synthase, no gene assigned.
- 2-Phosphoglycolate + H2O → Glycolate + Phosphate in the cytosol. Phosphoglycolate phosphatase (EC 3.1.3.18), encoded by NP_681592.1 or NP_682260.1.
- D-Mannose 1-phosphate ⇌ D-Mannose 6-phosphate in the cytosol. Phosphomannomutase (EC 5.4.2.8), encoded by NP_681226.1 or NP_682310.1.
- Alpha-D-Ribose 1-phosphate ⇌ Alpha-D-Ribose 5-phosphate in the cytosol. Phosphopentomutase (EC 5.4.2, 5.4.2.2, 5.4.2.7), encoded by NP_682562.1 or NP_682766.1.
- 2-Deoxy-D-ribose 1-phosphate ⇌ 2-Deoxy-D-ribose 5-phosphate in the cytosol. Phosphopentomutase 2 (deoxyribose) (EC 5.4.2.7), no gene assigned.
- 2-Deoxy-D-ribose 5-phosphate → Acetaldehyde + Glyceraldehyde 3-phosphate in the cytosol. Deoxyribose-phosphate aldolase (EC 4.1.2.4), encoded by NP_681870.1.
- UDPglucose ⇌ UDPgalactose in the cytosol. UDPglucose 4-epimerase (EC 5.1.3.2), encoded by NP_682996.1.
- Maltose + Maltotriose → D-Glucose + Maltotetraose in the cytosol. Amylomaltase (maltotriose) (EC 2.4.1.25), encoded by NP_681497.1.
- Maltose + Maltotetraose → D-Glucose + Maltopentaose in the cytosol. Amylomaltase (maltotetraose) (EC 2.4.1.25), encoded by NP_681497.1.
- Maltose + Maltopentaose → D-Glucose + Maltohexaose in the cytosol. Amylomaltase (maltopentaose) (EC 2.4.1.25), encoded by NP_681497.1.
- Maltose + Maltohexaose → D-Glucose + Maltoheptaose in the cytosol. Amylomaltase (maltohexaose) (EC 2.4.1.25), encoded by NP_681497.1.
- Maltoheptaose + Phosphate ⇌ D-Glucose 1-phosphate + Maltohexaose in the cytosol. Maltodextrin phosphorylase (maltoheptaose) (EC 2.4.1.1), no gene assigned.
- Maltopentaose + Phosphate ⇌ D-Glucose 1-phosphate + Maltotetraose in the cytosol. Maltodextrin phosphorylase (maltopentaose) (EC 2.4.1.1), no gene assigned.
- Maltohexaose + Phosphate ⇌ D-Glucose 1-phosphate + Maltopentaose in the cytosol. Maltodextrin phosphorylase (maltohexaose) (EC 2.4.1.1), no gene assigned.
- H2O + Maltotetraose → D-Glucose + Maltotriose in the cytosol. Maltodextrin glucosidase (maltotetraose), no gene assigned.

Genes: NP_681961.1, NP_681018.1, NP_681497.1, NP_683050.1, NP_683030.1, NP_681297.1, NP_681275.1, NP_681416.1, NP_682455.1, NP_682649.1, NP_681870.1, NP_682077.1, NP_682841.1, NP_682218.1, NP_681115.1, NP_681500.1, NP_682381.1, NP_681780.1, NP_681017.1, NP_682106.1, NP_681592.1, NP_682260.1, NP_681486.1, NP_682562.1, NP_681226.1, NP_682310.1, NP_682766.1, NP_682996.1

Subsystem: Alternate Carbon Metabolism